Organism: Methylocella silvestris BL2, genome GCF_000021745.1 (Alphaproteobacteria); 2 of 11 orthologous groups of one pathway present.

- Cdd, Cytidine deaminase (COG0295; EC 3.5.4.5): MSIL_RS09165 (WP_041368833.1, 131 aa)
  (1) cytidine + H2O + H(+) = uridine + NH4(+). (2) 2'-deoxycytidine + H2O + H(+) = 2'-deoxyuridine + NH4(+)
- NrdA, Ribonucleotide reductase alpha subunit (COG0209; EC 1.17.4.1): MSIL_RS00945 (WP_012589235.1, 1230 aa)
  a 2'-deoxyribonucleoside 5'-diphosphate + [thioredoxin]-disulfide + H2O = a ribonucleoside 5'-diphosphate + [thioredoxin]-dithiol
Not found in this genome: SsnA (COG0402), Upp (COG0035), PyrR (COG2065), Udk (COG0572), DeoA (COG0213), NrdB (COG0208), Tdk (COG1435), Udp (COG2820), URH1 (COG1957)

Pathway or system: Pyrimidine salvage.
